# Peptidoglycan biosynthesis - Polynucleobacter arcticus
KEGG pathway pard00550
Organism: Polynucleobacter arcticus (Prokaryotes > Bacteria > Betaproteobacteria > Polynucleobacter)
Derived from the reference map by orthology, which does not show that the pathway is active here.
Class: Metabolism > Glycan biosynthesis and metabolism

Peptidoglycan is a macromolecule made of long aminosugar strands cross-linked by short peptides. It forms the cell wall in bacteria surrounding the cytoplasmic membrane. The glycan strands are typically comprised of repeating N-acetylglucosamine (GlcNAc) and N-acetylmuramic acid (MurNAc) disaccharides. Each MurNAc is linked to a peptide of three to five amino acid residues. Disaccharide subunits are first assembled on the cytoplasmic side of the bacterial membrane on a polyisoprenoid anchor (lipid I and II). Polymerization of disaccharide subunits by transglycosylases and cross-linking of glycan strands by transpeptidases occur on the other side of the membrane. Bacterial cell wall biosynthesis inhibitors form a major class of antibiotics.

Reactions:
UDP-N-acetyl-alpha-D-glucosamine => UDP-N-acetyl-3-(1-carboxyvinyl)-D-glucosamine. Phosphoenolpyruvate + UDP-N-acetyl-alpha-D-glucosamine <=> UDP-N-acetyl-3-(1-carboxyvinyl)-D-glucosamine + Orthophosphate (R00660, EC 2.5.1.7). Catalysed by UDP-N-acetylglucosamine 1-carboxyvinyltransferase: murA (DN92_00530).
UDP-N-acetyl-3-(1-carboxyvinyl)-D-glucosamine => UDP-N-acetylmuramate. UDP-N-acetylmuramate + NAD+ <=> UDP-N-acetyl-3-(1-carboxyvinyl)-D-glucosamine + NADH + H+ (R03191, EC 1.3.1.98). Catalysed by UDP-N-acetylmuramate dehydrogenase: DN92_01495.
UDP-N-acetylmuramate => UDP-N-acetylmuramoyl-L-alanine. ATP + UDP-N-acetylmuramate + L-Alanine <=> ADP + Orthophosphate + UDP-N-acetylmuramoyl-L-alanine (R03193, EC 6.3.2.8). Catalysed by UDP-N-acetylmuramate--alanine ligase: DN92_00865.
UDP-N-acetylmuramoyl-L-alanine => UDP-N-acetylmuramoyl-L-alanyl-D-glutamate. ATP + UDP-N-acetylmuramoyl-L-alanine + D-Glutamate <=> ADP + Orthophosphate + UDP-N-acetylmuramoyl-L-alanyl-D-glutamate (R02783, EC 6.3.2.9). Catalysed by UDP-N-acetylmuramoylalanine--D-glutamate ligase: DN92_00850.
UDP-N-acetylmuramoyl-L-alanyl-gamma-D-glutamyl-L-lysine + D-Alanyl-D-alanine => UDPMurNAc(oyl-L-Ala-D-gamma-Glu-L-Lys-D-Ala-D-Ala). ATP + UDP-N-acetylmuramoyl-L-alanyl-gamma-D-glutamyl-L-lysine + D-Alanyl-D-alanine <=> ADP + Orthophosphate + UDPMurNAc(oyl-L-Ala-D-gamma-Glu-L-Lys-D-Ala-D-Ala) (R04573, EC 6.3.2.10). Catalysed by UDP-N-acetylmuramoyl-tripeptide--D-alanyl-D-alanine ligase: DN92_00840.
UDPMurNAc(oyl-L-Ala-D-gamma-Glu-L-Lys-D-Ala-D-Ala) + di-trans,poly-cis-Undecaprenyl phosphate => MurAc(oyl-L-Ala-D-gamma-Glu-L-Lys-D-Ala-D-Ala)-diphospho-undecaprenol. UDPMurNAc(oyl-L-Ala-D-gamma-Glu-L-Lys-D-Ala-D-Ala) + di-trans,poly-cis-Undecaprenyl phosphate <=> UMP + MurAc(oyl-L-Ala-D-gamma-Glu-L-Lys-D-Ala-D-Ala)-diphospho-undecaprenol (R05629, EC 2.7.8.13). Catalysed by phospho-N-acetylmuramoyl-pentapeptide-transferase: DN92_00845.
MurAc(oyl-L-Ala-D-gamma-Glu-L-Lys-D-Ala-D-Ala)-diphospho-undecaprenol => Undecaprenyl-diphospho-N-acetylmuramoyl-(N-acetylglucosamine)-L-alanyl-gamma-D-glutamyl-L-lysyl-D-alanyl-D-alanine. MurAc(oyl-L-Ala-D-gamma-Glu-L-Lys-D-Ala-D-Ala)-diphospho-undecaprenol + UDP-N-acetyl-alpha-D-glucosamine <=> Undecaprenyl-diphospho-N-acetylmuramoyl-(N-acetylglucosamine)-L-alanyl-gamma-D-glutamyl-L-lysyl-D-alanyl-D-alanine + UDP (R05662, EC 2.4.1.227). Catalysed by UDP-N-acetylglucosamine--N-acetylmuramyl-(pentapeptide) pyrophosphoryl-undecaprenol N-acetylglucosamine transferase: murG (DN92_00860).
UDP-N-acetylmuramoyl-L-alanyl-D-glutamate => UDP-N-acetylmuramoyl-L-alanyl-gamma-D-glutamyl-meso-2,6-diaminopimelate. ATP + UDP-N-acetylmuramoyl-L-alanyl-D-glutamate + meso-2,6-Diaminoheptanedioate <=> ADP + Orthophosphate + UDP-N-acetylmuramoyl-L-alanyl-gamma-D-glutamyl-meso-2,6-diaminopimelate (R02788, EC 6.3.2.13). Catalysed by UDP-N-acetylmuramoyl-L-alanyl-D-glutamate--2,6-diaminopimelate ligase: DN92_00835.
UDP-N-acetylmuramoyl-L-alanyl-gamma-D-glutamyl-meso-2,6-diaminopimelate + D-Alanyl-D-alanine => UDP-N-acetylmuramoyl-L-alanyl-D-glutamyl-6-carboxy-L-lysyl-D-alanyl-D-alanine. ATP + UDP-N-acetylmuramoyl-L-alanyl-gamma-D-glutamyl-meso-2,6-diaminopimelate + D-Alanyl-D-alanine <=> ADP + Orthophosphate + UDP-N-acetylmuramoyl-L-alanyl-D-glutamyl-6-carboxy-L-lysyl-D-alanyl-D-alanine (R04617, EC 6.3.2.10). Catalysed by UDP-N-acetylmuramoyl-tripeptide--D-alanyl-D-alanine ligase: DN92_00840.
UDP-N-acetylmuramoyl-L-alanyl-D-glutamyl-6-carboxy-L-lysyl-D-alanyl-D-alanine + di-trans,poly-cis-Undecaprenyl phosphate => Undecaprenyl-diphospho-N-acetylmuramoyl-L-alanyl-D-glutamyl-meso-2,6-diaminopimeloyl-D-alanyl-D-alanine. UDP-N-acetylmuramoyl-L-alanyl-D-glutamyl-6-carboxy-L-lysyl-D-alanyl-D-alanine + di-trans,poly-cis-Undecaprenyl phosphate <=> UMP + Undecaprenyl-diphospho-N-acetylmuramoyl-L-alanyl-D-glutamyl-meso-2,6-diaminopimeloyl-D-alanyl-D-alanine (R05630, EC 2.7.8.13). Catalysed by phospho-N-acetylmuramoyl-pentapeptide-transferase: DN92_00845.
Undecaprenyl-diphospho-N-acetylmuramoyl-L-alanyl-D-glutamyl-meso-2,6-diaminopimeloyl-D-alanyl-D-alanine => Undecaprenyl-diphospho-N-acetylmuramoyl-(N-acetylglucosamine)-L-alanyl-D-glutamyl-meso-2,6-diaminopimeloyl-D-alanyl-D-alanine. Undecaprenyl-diphospho-N-acetylmuramoyl-L-alanyl-D-glutamyl-meso-2,6-diaminopimeloyl-D-alanyl-D-alanine + UDP-N-acetyl-alpha-D-glucosamine <=> Undecaprenyl-diphospho-N-acetylmuramoyl-(N-acetylglucosamine)-L-alanyl-D-glutamyl-meso-2,6-diaminopimeloyl-D-alanyl-D-alanine + UDP (R05032, EC 2.4.1.227). Catalysed by UDP-N-acetylglucosamine--N-acetylmuramyl-(pentapeptide) pyrophosphoryl-undecaprenol N-acetylglucosamine transferase: murG.
UDP-N-acetyl-3-(1-carboxyvinyl)-D-glucosamine => UDP-N-acetylmuramate. UDP-N-acetylmuramate + NADP+ <=> UDP-N-acetyl-3-(1-carboxyvinyl)-D-glucosamine + NADPH + H+ (R03192, EC 1.3.1.98). Catalysed by UDP-N-acetylmuramate dehydrogenase: DN92_01495.
D-Alanine <=> D-Alanyl-D-alanine. ATP + 2 D-Alanine <=> ADP + Orthophosphate + D-Alanyl-D-alanine (R01150, EC 6.3.2.4). Catalysed by D-alanine-D-alanine ligase: DN92_00870.
trans,trans-Farnesyl diphosphate => di-trans,poly-cis-Undecaprenyl diphosphate. trans,trans-Farnesyl diphosphate + 8 Isopentenyl diphosphate <=> di-trans,poly-cis-Undecaprenyl diphosphate + 8 Diphosphate (R06447, EC 2.5.1.31). Catalysed by undecaprenyl diphosphate synthase: uppS (DN92_07310).
di-trans,poly-cis-Undecaprenyl diphosphate => di-trans,poly-cis-Undecaprenyl phosphate. di-trans,poly-cis-Undecaprenyl diphosphate + H2O <=> di-trans,poly-cis-Undecaprenyl phosphate + Orthophosphate (R05627, EC 3.6.1.27). Catalysed by undecaprenyl-diphosphatase: DN92_01315.

Other genes on the map:
mtgA (DN92_01110): monofunctional biosynthetic peptidoglycan transglycosylase [K03814; EC 2.4.99.28]
DN92_00465: penicillin-binding protein [K05366; EC 2.4.99.28, 3.4.16.4]
ftsW (DN92_00855): putative lipid II flippase FtsW [K03588; EC 2.4.99.28]
DN92_10325: rod shape-determining protein RodA [K05837; EC 2.4.99.28]
mrdA (DN92_10320): penicillin-binding protein 2 [K05515; EC 3.4.16.4]
dacB (DN92_09295): D-alanyl-D-alanine carboxypeptidase/D-alanyl-D-alanine-endopeptidase [K07259; EC 3.4.16.4, 3.4.21.-]
